MapMan bin: Protein homeostasis > ubiquitin-proteasome system > ubiquitin-fold protein conjugation > CULLIN-based E3 ubiquitin ligase activities > CUL4-based E3 ubiquitin ligase complexes > DCAF substrate adaptor component activities > substrate adaptor *(ABD1)
Species: Solanum tuberosum
Database: MapMan bin assignment (Mercator4 v7, UniTato)
Identifier: 19.2.2.12.5.3.2
Parent bin: Protein homeostasis > ubiquitin-proteasome system > ubiquitin-fold protein conjugation > CULLIN-based E3 ubiquitin ligase activities > CUL4-based E3 ubiquitin ligase complexes > DCAF substrate adaptor component activities

Genes assigned to this bin (3):
- Soltu.DM.01G051420
- Soltu.DM.11G025820
- Soltu.DM.06G005190
